# D-Amino acid metabolism - Thermococcus gammatolerans
KEGG pathway tga00470
Organism: Thermococcus gammatolerans (Prokaryotes > Archaea > Methanobacteriota > Thermococcus)
The steps and any description are KEGG's general ones. This genome's genes are matched to them by orthology.
Class: Metabolism > Metabolism of other amino acids

## Reactions
* L-Aspartate <=> D-Aspartate (R00491, EC 5.1.1.13). Catalysed by aspartate racemase: racD-1 (TGAM_1341).
* D-Glutamine => D-Glutamate. D-Glutamine + H2O <=> D-Glutamate + Ammonia (R01579, EC 3.5.1.2). Catalysed by phosphoribosylformylglycinamidine synthase subunit PurQ / glutaminase: purQ (TGAM_0755).
* meso-2,6-Diaminoheptanedioate => L-Lysine. meso-2,6-Diaminoheptanedioate <=> L-Lysine + CO2 (R00451, EC 4.1.1.20). Catalysed by diaminopimelate decarboxylase: lysA (TGAM_1320).
